linoleate biosynthesis I (plants)

Organism: Elaeis guineensis
Source: OilpalmCyc enzyme list, placed on PMN pathways by enzyme name (computationally predicted pathway/genome database)

Identifier: PWY-5995
Pathway class: Linoleate Biosynthesis
Linked pathways: oleoyl-CoA -> oleate biosynthesis I (plants); a [glycerolipid]-linoleate -> α-linolenate biosynthesis I (plants and red algae)
Evidence in the reference record: curator inference

Summary (from the reference record of this pathway):
Linoleate (18:2) is a polyunsaturated fatty acid that is abundant in many vegetable oils, especially safflower and sunflower oils. It is an essential dietary requirement for all mammals that lack the delta12 desaturase that produces it. Linolenate (18:3), a further desaturated form from linoleate is the precursor of plant hormone jasmonic acids. Linoleate is derived from oleate (18:1). The second double bound was inserted after oleate is attached to lipids (see glycolipid desaturation, phospholipid desaturation). As depicted here, free oleate after released from oleoyl-[acp], is activated as oleoyl-CoA. Oleoyl-CoA is then incorporated into lipids and is further desaturated to linoleoyl groups.

Steps:
1. oleoyl-CoA + a glycerolipid <=> a [glycerolipid]-oleate + coenzyme A (EC 2.3.1.23; RXN-9670)
   no enzyme is linked to this step in the database
2. a [glycerolipid]-oleate + 2 reduced ferredoxin [iron-sulfur] cluster + dioxygen + 2 H+ => a [glycerolipid]-linoleate + 2 oxidized ferredoxin [iron-sulfur] cluster + 2 H2O (EC 1.14.19.23; RXN-16036)
   no enzyme is linked to this step in the database
3. a [glycerolipid]-oleate + 2 ferrocytochrome b5 + dioxygen + 2 H+ => a [glycerolipid]-linoleate + 2 ferricytochrome b5 + 2 H2O (EC 1.14.19.22; RXN-9669)
   enzyme: oleoyl-lipid 12-desaturase, encoded by p5.00_sc00044_p0041
   follows step 1
4. a [glycerolipid]-linoleate + coenzyme A => linoleoyl-CoA + a glycerolipid (EC 2.3.1.23; RXN-16045)
   no enzyme is linked to this step in the database
   follows step 2

Genes (1): p5.00_sc00044_p0041
